FAD biosynthesis in Spartinivicinus marinus

Class: Cofactor biosynthesis. Proteins placed by automatic annotation (unreviewed entries).

Sub-pathway: FAD from FMN
Step 1 of 1: FAD synthase (EC 2.7.7.2); riboflavin kinase (EC 2.7.1.26). Genes: ribF (H0A36_04075, A0A853I4V4)
  FMN + ATP + H(+) = FAD + diphosphate [RHEA:17237]
  riboflavin + ATP = FMN + ADP + H(+) [RHEA:14357]
